Urea cycle in Roseisalinus antarcticus

Class: Nitrogen metabolism. Proteins placed by automatic annotation (unreviewed entries).

Sub-pathway: L-ornithine and urea from L-arginine
Step 1 of 1: arginase (EC 3.5.3.1). Genes: arcA (ROA7023_02769, A0A1Y5TBI4)
  L-arginine + H2O = urea + L-ornithine [RHEA:20569]
